Pathway: Two-component system - Dickeya poaceiphila
KEGG pathway dic02020
Organism: Dickeya poaceiphila (Prokaryotes > Bacteria > Enterobacteria > Dickeya)
Projected from a reference pathway through KEGG orthologs, so not all of it need apply to this organism.
Class: Environmental Information Processing > Signal transduction

Interactions and regulation (reference wiring, genes placed by orthology)
* Orthophosphate is linked to phoR (relation type not given).
* phoR activates phoB by phosphorylation.
* phoB induces expression of phoA.
* Nitrate/Nitrite is linked to narX (relation type not given).
* narX activates narL by phosphorylation.
* narL represses expression of frdA, Dpoa569_000460 [frdB], frdC and frdD.
* narL induces expression of Dpoa569_001711 [narG], narH, narJ, narI, fdnG and fdnI.
* Magnesium cation is linked to phoQ (relation type not given).
* phoQ activates phoP by phosphorylation.
* Polymyxin B is linked to phoQ (relation type not given).
* Potassium cation is linked to envZ (relation type not given).
* envZ activates ompR by phosphorylation.
* ompR induces expression of Dpoa569_001539 [ompF]/Dpoa569_001540 [ompF]/Dpoa569_001541 [ompF].
* rstB activates rstA by phosphorylation.
* cpxA activates cpxR by phosphorylation.
* cpxR induces expression of degP and mzrA.
* mzrA activates envZ.
* D-Glucose is linked to the complex of rcsC + rcsF (relation type not given).
* The complex of rcsC + rcsF activates rcsD by phosphorylation.
* rcsD activates rcsB by phosphorylation.
* csrA induces expression of barA.
* barA activates uvrY by phosphorylation.
* Fe3+ is linked to pmrB (relation type not given).
* pmrB activates pmrA by phosphorylation.
* pmrA induces expression of arnB.
* baeS activates baeR by phosphorylation.
* baeR induces expression of Dpoa569_000956 [mdtD].
* baeR represses expression of Dpoa569_000959 [mdtA], Dpoa569_000958 [mdtB] and mdtC.
* Potassium cation activates kdbD.
* kdbD activates kdpE by phosphorylation.
* kdpE induces expression of kdpA, kdpB, kdpC and kdpF.
* Ubiquinone/Menaquinone/2-Demethylmenaquinone inhibits arcB.
* arcB activates arcA by phosphorylation.
* glnD activates glnB.
* glnB activates Dpoa569_000029 [glnL].
* Dpoa569_000029 [glnL] activates Dpoa569_000028 [glnG] by phosphorylation.
* Dpoa569_000028 [glnG] induces expression of Dpoa569_000030 [glnA].
* Nitrogen is linked to Dpoa569_000029 [glnL] (relation type not given).
* Dpoa569_000899 [glrK] activates the complex of glrR + rpoN by phosphorylation.
* The complex of cheA + Dpoa569_001666 [aer] group (Dpoa569_001666 [aer], Dpoa569_000775 [aer], Dpoa569_000476 [tsr], Dpoa569_001973 [tsr], Dpoa569_002759 [tsr], Dpoa569_001412 [tsr], Dpoa569_003563 [tsr], Dpoa569_000717 [tsr], Dpoa569_001698 [tar], Dpoa569_001742 [tar], Dpoa569_003837 [tar], Dpoa569_000731 [tar], Dpoa569_001889 [tar], Dpoa569_001405 [trg], Dpoa569_000520 [trg], Dpoa569_001202 [mcp], Dpoa569_000634 [mcp], Dpoa569_000723 [mcp], Dpoa569_000081 [mcp], Dpoa569_000662 [mcp], Dpoa569_000119 [mcp], Dpoa569_000122 [mcp], Dpoa569_000124 [mcp], Dpoa569_000125 [mcp], Dpoa569_000123 [mcp], Dpoa569_000477 [mcp], Dpoa569_000062 [mcp], Dpoa569_002164 [mcp], Dpoa569_002165 [mcp], Dpoa569_002166 [mcp], Dpoa569_002167 [mcp], Dpoa569_002561 [mcp], Dpoa569_002662 [mcp], Dpoa569_002743 [mcp], Dpoa569_003482 [mcp], Dpoa569_001475 [mcp], Dpoa569_003591 [mcp]) + cheW activates cheY, Dpoa569_001414 [cheB] and Dpoa569_002305 [cheV] by phosphorylation.
* Dpoa569_001414 [cheB] inhibits Dpoa569_001666 [aer] group by demethylation.
* cheR activates Dpoa569_001666 [aer] group by methylation.
* Citrate is linked to Dpoa569_002091 [dpiB]/Dpoa569_001014 [dpiB] (relation type not given).
* Dpoa569_002091 [dpiB]/Dpoa569_001014 [dpiB] activates Dpoa569_002092 [dpiA] by phosphorylation.
* Dpoa569_002092 [dpiA] induces expression of citC, citD, citE, citF, citX and citG.
* Fumarate is linked to dcuS (relation type not given).
* dcuS activates dcuR by phosphorylation.
* flgM inhibits Dpoa569_001460 [fliA].

Genes
* phoR (Dpoa569_002737): phosphate regulon sensor histidine kinase PhoR [K07636; EC 2.7.13.3]
* phoB (Dpoa569_002738): phosphate response regulator transcription factor PhoB [K07657]
* phoA (Dpoa569_000154): alkaline phosphatase [K01077; EC 3.1.3.1]
* Dpoa569_002736: phosphate ABC transporter substrate-binding protein [K02040]
* pstS (Dpoa569_003876): phosphate ABC transporter substrate-binding protein PstS [K02040]
* phoQ (Dpoa569_001788): two-component system sensor histidine kinase PhoQ [K07637; EC 2.7.13.3]
* phoP (Dpoa569_001789): two-component system response regulator PhoP [K07660]
* envZ (Dpoa569_000340): two-component system sensor histidine kinase EnvZ [K07638; EC 2.7.13.3]
* ompR (Dpoa569_000339): two-component system response regulator OmpR [K07659]
* Dpoa569_001539: porin [K09476]
* Dpoa569_001540: porin [K09476]
* Dpoa569_001541: porin [K09476]
* cpxA (Dpoa569_000136): envelope stress sensor histidine kinase CpxA [K07640; EC 2.7.13.3]
* cpxR (Dpoa569_000137): envelope stress response regulator transcription factor CpxR [K07662]
* mzrA (Dpoa569_003374): EnvZ/OmpR regulon moderator MzrA [K25864]
* rstB (Dpoa569_001652): two-component system sensor histidine kinase RstB [K07639; EC 2.7.13.3]
* rstA (Dpoa569_001653): two-component system response regulator RstA [K07661]
* degP (Dpoa569_000854): serine endoprotease DegP [K04771; EC 3.4.21.107]
* baeS (Dpoa569_000955): two-component system sensor histidine kinase BaeS [K07642; EC 2.7.13.3]
* baeR (Dpoa569_000954): two-component system response regulator BaeR [K07664]
* Dpoa569_000959: MdtA/MuxA family multidrug efflux RND transporter periplasmic adaptor subunit [K07799]
* Dpoa569_000958: MdtB/MuxB family multidrug efflux RND transporter permease subunit [K07788]
* mdtC (Dpoa569_000957): multidrug efflux RND transporter permease subunit MdtC [K07789]
* Dpoa569_000956: MFS transporter [K18326]
* pmrB (Dpoa569_000383): two-component system sensor histidine kinase PmrB [K07643; EC 2.7.13.3]
* pmrA (Dpoa569_000384): two-component system response regulator PmrA [K07771]
* arnB (Dpoa569_003889): UDP-4-amino-4-deoxy-L-arabinose aminotransferase [K07806; EC 2.6.1.87]
* flhD (Dpoa569_001406): flagellar transcriptional regulator FlhD [K02403]
* flhC (Dpoa569_001407): flagellar transcriptional regulator FlhC [K02402]
* Dpoa569_001454: flagellin FliC [K02406]
* Dpoa569_001460: RNA polymerase sigma factor FliA [K02405]
* motA (Dpoa569_001408): flagellar motor stator protein MotA [K02556]
* kdbD (Dpoa569_002554): two-component system sensor histidine kinase KdbD [K07646; EC 2.7.13.3]
* kdpE (Dpoa569_002555): two-component system response regulator KdpE [K07667]
* kdpA (Dpoa569_002551): potassium-transporting ATPase subunit KdpA [K01546]
* kdpB (Dpoa569_002552): potassium-transporting ATPase subunit KdpB [K01547; EC 7.2.2.6]
* kdpC (Dpoa569_002553): potassium-transporting ATPase subunit KdpC [K01548]
* kdpF (Dpoa569_002550): K(+)-transporting ATPase subunit F [K01545]
* arcB (Dpoa569_003642): aerobic respiration two-component sensor histidine kinase ArcB [K07648; EC 2.7.13.3]
* arcA (Dpoa569_000528): two-component system response regulator ArcA [K07773]
* dnaA (Dpoa569_003903): chromosomal replication initiator protein DnaA [K02313]
* Dpoa569_003100: D-alanine--poly(phosphoribitol) ligase [K03367; EC 6.1.1.13]
* Dpoa569_003517: D-alanine--poly(phosphoribitol) ligase [K03367; EC 6.1.1.13]
* Dpoa569_003518: D-alanine--poly(phosphoribitol) ligase [K03367; EC 6.1.1.13]
* Dpoa569_003101: membrane-bound O-acyltransferase [K03739]
* Dpoa569_003099: acyl carrier protein [K14188; EC 6.1.1.13]
* Dpoa569_003102: SGNH/GDSL hydrolase family protein [K03740]
* Dpoa569_002091: sensor histidine kinase [K07700; EC 2.7.13.3]
* Dpoa569_001014: sensor histidine kinase [K07700; EC 2.7.13.3]
* Dpoa569_002092: response regulator [K07702]
* citC (Dpoa569_002338): [citrate (pro-3S)-lyase] ligase [K01910; EC 6.2.1.22]
* citC (Dpoa569_002088): [citrate (pro-3S)-lyase] ligase [K01910; EC 6.2.1.22]
* citD (Dpoa569_002337): citrate lyase acyl carrier protein [K01646]
* citD (Dpoa569_002087): citrate lyase acyl carrier protein [K01646]
* citE (Dpoa569_002336): citrate (pro-3S)-lyase subunit beta [K01644; EC 4.1.3.34]
* citE (Dpoa569_002086): citrate (pro-3S)-lyase subunit beta [K01644; EC 4.1.3.34]
* citF (Dpoa569_002335): citrate lyase subunit alpha [K01643; EC 2.8.3.10]
* citF (Dpoa569_002085): citrate lyase subunit alpha [K01643; EC 2.8.3.10]
* citX (Dpoa569_002334): citrate lyase holo-[acyl-carrier protein] synthase [K05964; EC 2.7.7.61]
* citX (Dpoa569_002084): citrate lyase holo-[acyl-carrier protein] synthase [K05964; EC 2.7.7.61]
* citG (Dpoa569_002083): triphosphoribosyl-dephospho-CoA synthase CitG [K05966; EC 2.4.2.52]
* dcuS (Dpoa569_000078): two-component system sensor histidine kinase DcuS [K07701; EC 2.7.13.3]
* dcuR (Dpoa569_000079): two-component system response regulator DcuR [K07703]
* Dpoa569_002283: NAD-dependent malic enzyme [K00027; EC 1.1.1.38]
* Dpoa569_000080: 2-hydroxycarboxylate transporter family protein [K11616]
* narX (Dpoa569_001709): nitrate/nitrite two-component system sensor histidine kinase NarX [K07673; EC 2.7.13.3]
* narL (Dpoa569_001708): two-component system response regulator NarL [K07684]
* Dpoa569_001711: nitrate reductase subunit alpha [K00370; EC 1.7.5.1, 1.7.99.-]
* narH (Dpoa569_001712): nitrate reductase subunit beta [K00371; EC 1.7.5.1, 1.7.99.-]
* narI (Dpoa569_001714): respiratory nitrate reductase subunit gamma [K00374; EC 1.7.5.1, 1.7.99.-]
* narJ (Dpoa569_001713): nitrate reductase molybdenum cofactor assembly chaperone [K00373]
* fdnG (Dpoa569_002332): formate dehydrogenase-N subunit alpha [K08348; EC 1.17.5.3]
* fdnI (Dpoa569_002330): formate dehydrogenase-N subunit gamma [K08350]
* frdA (Dpoa569_000461): fumarate reductase (quinol) flavoprotein subunit [K00244; EC 1.3.5.1]
* Dpoa569_000460: succinate dehydrogenase/fumarate reductase iron-sulfur subunit [K00245; EC 1.3.5.1]
* frdC (Dpoa569_000459): fumarate reductase subunit FrdC [K00246]
* frdD (Dpoa569_000458): fumarate reductase subunit FrdD [K00247]
* rcsF (Dpoa569_000809): Rcs stress response system protein RcsF [K06080]
* rcsC (Dpoa569_002650): two-component system sensor histidine kinase RcsC [K07677; EC 2.7.13.3]
* rcsD (Dpoa569_002648): phosphotransferase RcsD [K07676; EC 2.7.13.3]
* rcsB (Dpoa569_002649): transcriptional regulator RcsB [K07687]
* barA (Dpoa569_000783): two-component sensor histidine kinase BarA [K07678; EC 2.7.13.3]
* uvrY (Dpoa569_001345): two-component system response regulator UvrY [K07689]
* csrA (Dpoa569_003072): carbon storage regulator CsrA [K03563]
* glnD (Dpoa569_002799): bifunctional uridylyltransferase/uridylyl-removing protein GlnD [K00990; EC 2.7.7.59]
* glnB (Dpoa569_000902): nitrogen regulatory protein P-II [K04751]
* Dpoa569_000029: nitrogen regulation protein NR(II) [K07708; EC 2.7.13.3]
* Dpoa569_000028: nitrogen regulation protein NR(I) [K07712]
* Dpoa569_000030: glutamate--ammonia ligase [K01915; EC 6.3.1.2]
* Dpoa569_000096: dicarboxylate/amino acid:cation symporter [K11103]
* rpoN (Dpoa569_003668): RNA polymerase factor sigma-54 [K03092]
* Dpoa569_000899: HAMP domain-containing histidine kinase [K07711; EC 2.7.13.3]
* glrR (Dpoa569_000901): two-component system response regulator GlrR [K07715]
* hybO (Dpoa569_001158): hydrogenase 2 small subunit [K06282; EC 1.12.99.6]
* hybC (Dpoa569_001161): hydrogenase 2 large subunit [K06281; EC 1.12.99.6]
* cheR (Dpoa569_001413): protein-glutamate O-methyltransferase CheR [K00575; EC 2.1.1.80]
* Dpoa569_001202: HAMP domain-containing protein [K03406]
* Dpoa569_000634: chemotaxis protein [K03406]
* Dpoa569_000723: HAMP domain-containing protein [K03406]
* Dpoa569_000081: methyl-accepting chemotaxis protein [K03406]
* Dpoa569_000662: HAMP domain-containing protein [K03406]
* Dpoa569_000119: methyl-accepting chemotaxis protein [K03406]
* Dpoa569_000122: methyl-accepting chemotaxis protein [K03406]
* Dpoa569_000124: methyl-accepting chemotaxis protein [K03406]
* Dpoa569_000125: methyl-accepting chemotaxis protein [K03406]
* Dpoa569_000123: methyl-accepting chemotaxis protein [K03406]
* Dpoa569_000477: methyl-accepting chemotaxis protein [K03406]
* Dpoa569_000062: methyl-accepting chemotaxis protein [K03406]
* Dpoa569_002164: methyl-accepting chemotaxis protein [K03406]
* Dpoa569_002165: methyl-accepting chemotaxis protein [K03406]
* Dpoa569_002166: methyl-accepting chemotaxis protein [K03406]
* Dpoa569_002167: methyl-accepting chemotaxis protein [K03406]
* Dpoa569_002561: methyl-accepting chemotaxis protein [K03406]
* Dpoa569_002662: methyl-accepting chemotaxis protein [K03406]
* Dpoa569_002743: HAMP domain-containing protein [K03406]
* Dpoa569_003482: methyl-accepting chemotaxis protein [K03406]
* Dpoa569_001475: HAMP domain-containing protein [K03406]
* Dpoa569_003591: HAMP domain-containing protein [K03406]
* Dpoa569_000476: methyl-accepting chemotaxis protein [K05874]
* Dpoa569_001973: HAMP domain-containing protein [K05874]
* Dpoa569_002759: HAMP domain-containing protein [K05874]
* Dpoa569_001412: HAMP domain-containing protein [K05874]
* Dpoa569_003563: HAMP domain-containing protein [K05874]
* Dpoa569_000717: HAMP domain-containing protein [K05874]
* Dpoa569_001698: HAMP domain-containing protein [K05875]
* Dpoa569_001742: HAMP domain-containing protein [K05875]
* Dpoa569_003837: HAMP domain-containing protein [K05875]
* Dpoa569_000731: HAMP domain-containing protein [K05875]
* Dpoa569_001889: HAMP domain-containing protein [K05875]
* Dpoa569_001405: HAMP domain-containing protein [K05876]
* Dpoa569_000520: HAMP domain-containing protein [K05876]
* Dpoa569_001666: PAS domain S-box protein [K03776]
* Dpoa569_000775: PAS domain-containing methyl-accepting chemotaxis protein [K03776]
* cheW (Dpoa569_001411): chemotaxis protein CheW [K03408]
* cheA (Dpoa569_001410): chemotaxis protein CheA [K03407; EC 2.7.13.3]
* cheY (Dpoa569_001415): chemotaxis protein CheY [K03413]
* Dpoa569_001414: chemotaxis response regulator protein-glutamate methylesterase [K03412; EC 3.1.1.61, 3.5.1.44]
* Dpoa569_002305: chemotaxis protein CheV [K03415]
* Dpoa569_002586: amino acid ABC transporter ATP-binding protein [K10004; EC 7.4.2.1]
* gltK (Dpoa569_002585): glutamate/aspartate ABC transporter permease GltK [K10002]
* Dpoa569_002584: amino acid ABC transporter permease [K10003]
* Dpoa569_002583: glutamate/aspartate ABC transporter substrate-binding protein [K10001]
* crp (Dpoa569_000367): cAMP-activated global transcriptional regulator CRP [K10914]
* Dpoa569_002263: cytochrome ubiquinol oxidase subunit I [K00425; EC 7.1.1.7]
* cydA (Dpoa569_002534): cytochrome ubiquinol oxidase subunit I [K00425; EC 7.1.1.7]
* cydB (Dpoa569_002262): cytochrome d ubiquinol oxidase subunit II [K00426; EC 7.1.1.7]
* Dpoa569_002533: cytochrome d ubiquinol oxidase subunit II [K00426; EC 7.1.1.7]
* cydX (Dpoa569_002532): cytochrome bd-I oxidase subunit CydX [K00424; EC 7.1.1.7]
* tolC (Dpoa569_003629): outer membrane channel protein TolC [K12340]
* Dpoa569_003790: TolC family protein [K12340]
* Dpoa569_002486: polysaccharide export protein [K01991]
* Dpoa569_003244: polysaccharide export protein [K01991]
* Dpoa569_002485: protein tyrosine phosphatase [K25307; EC 3.1.3.48]
* Dpoa569_003243: protein tyrosine phosphatase [K25307; EC 3.1.3.48]
* wzc (Dpoa569_002484): tyrosine-protein kinase Wzc [K16692; EC 2.7.10.3]
* wzc (Dpoa569_003242): tyrosine-protein kinase Wzc [K16692; EC 2.7.10.3]
* Dpoa569_000257: UDP-N-acetylglucosamine 2-epimerase (non-hydrolyzing) [K01791; EC 5.1.3.14]
* wecC (Dpoa569_000258): UDP-N-acetyl-D-mannosamine dehydrogenase [K02472; EC 1.1.1.336]
* Dpoa569_000903: pectinesterase A [K01051; EC 3.1.1.11]
* flgM (Dpoa569_001421): anti-sigma-28 factor FlgM [K02398]
